L-cysteine biosynthesis in Leptothrix ochracea L12

Class: Amino-acid biosynthesis. Proteins placed by automatic annotation (unreviewed entries).

Sub-pathway: L-cysteine from L-serine
Step 2 of 2: cysteine synthase (EC 2.5.1.47). Genes: LepocDRAFT_00001050 (I4Z586), LepocDRAFT_00001090 (I4Z590)
  O-acetyl-L-serine + hydrogen sulfide = L-cysteine + acetate [RHEA:14829]
